One subsystem of AGORA2 Micrococcus luteus NDB3Y10, a genome-scale metabolic model of Micrococcus luteus NDB3Y10, version 2.01: 13 reactions and 10 genes.
Reactions are grouped by the subsystem they have in other AGORA2 strains.

- L-aspartate + Nicotinamide adenine dinucleotide phosphate -> 2 proton + Iminoaspartate + Nicotinamide adenine dinucleotide phosphate - reduced in the cytoplasm. L-aspartate:nad[c]P+ oxidoreductase (deaminating) (EC 1.4.1.21), no gene assigned.
- Dihydroxyacetone phosphate + Iminoaspartate -> 2 Water + hydrogenphosphate + quinolinate(2-) in the cytoplasm. quinolinate synthase (EC 4.1.99.-), encoded by Micrococcus_luteus_NDB3Y10__.RAST.CDS.1456.
- 2 proton + 5-Phospho-alpha-D-ribose 1-diphosphate + quinolinate(2-) -> Carbon dioxide + Nicotinate D-ribonucleotide + Diphosphate in the cytoplasm. Nicotinate-Nucleotide Diphosphorylase (Carboxylating) (EC 2.4.2.19), encoded by Micrococcus_luteus_NDB3Y10__.RAST.CDS.1455.
- ATP + proton + Nicotinate D-ribonucleotide -> Deamino-NAD+ + Diphosphate in the cytoplasm. Nicotinate-Nucleotide Adenylyltransferase (EC 2.7.7.1, 2.7.7.18), encoded by Micrococcus_luteus_NDB3Y10__.RAST.CDS.767.
- ATP + Deamino-NAD+ + Ammonium -> AMP + proton + Nicotinamide adenine dinucleotide + Diphosphate in the cytoplasm. NAD synthase (nh3) (EC 6.3.1.5, 6.3.5.1), encoded by Micrococcus_luteus_NDB3Y10__.RAST.CDS.240.
- 5,6-Dimethylbenzimidazole + Nicotinate D-ribonucleotide -> N1-(5-Phospho-alpha-D-ribosyl)-5,6-dimethylbenzimidazole + proton + Nicotinate in the cytoplasm. Nicotinate-nucleotide dimethylbenzimidazole phosphoribosyltransferase (EC 2.4.2.21), no gene assigned.
- proton + Nicotinate + 5-Phospho-alpha-D-ribose 1-diphosphate -> Nicotinate D-ribonucleotide + Diphosphate in the cytoplasm. NAPRTase (EC 2.4.2.11), encoded by Micrococcus_luteus_NDB3Y10__.RAST.CDS.270.
- Water + Nicotinate D-ribonucleotide -> Nicotinate D-ribonucleoside + hydrogenphosphate in the cytoplasm. Nicotinate D-Ribonucleotide Phosphohydrolase (EC 3.1.3.-, 3.1.3.5), encoded by Micrococcus_luteus_NDB3Y10__.RAST.CDS.1930 or Micrococcus_luteus_NDB3Y10__.RAST.CDS.1931.
- proton + Nicotinate + alpha-D-Ribose 1-phosphate <-> Nicotinate D-ribonucleoside + hydrogenphosphate in the cytoplasm. nucleotide phosphatase (EC 2.4.2.1), encoded by Micrococcus_luteus_NDB3Y10__.RAST.CDS.492.
- ATP + Nicotinamide adenine dinucleotide -> ADP + proton + Nicotinamide adenine dinucleotide phosphate in the cytoplasm. NAD Kinase (EC 2.7.1.23), encoded by Micrococcus_luteus_NDB3Y10__.RAST.CDS.2401.
- dTTP + Nicotinamide adenine dinucleotide -> dTDP + proton + Nicotinamide adenine dinucleotide phosphate in the cytoplasm. NAD kinase (dTTP) (EC 2.7.1.23), encoded by Micrococcus_luteus_NDB3Y10__.RAST.CDS.2401.
- hydrogenphosphate + N-Ribosylnicotinamide <-> proton + Nicotinamide + alpha-D-Ribose 1-phosphate in the cytoplasm. Purine-Nucleoside Phosphorylase (EC 2.4.2.-, 2.4.2.1), encoded by Micrococcus_luteus_NDB3Y10__.RAST.CDS.492.
- Water + Nicotinamide -> Nicotinate + Ammonium in the cytoplasm. nicotinamidase (EC 3.5.1.19), encoded by Micrococcus_luteus_NDB3Y10__.RAST.CDS.271.

Genes: Micrococcus_luteus_NDB3Y10__.RAST.CDS.2401, Micrococcus_luteus_NDB3Y10__.RAST.CDS.240, Micrococcus_luteus_NDB3Y10__.RAST.CDS.270, Micrococcus_luteus_NDB3Y10__.RAST.CDS.271, Micrococcus_luteus_NDB3Y10__.RAST.CDS.767, Micrococcus_luteus_NDB3Y10__.RAST.CDS.1455, Micrococcus_luteus_NDB3Y10__.RAST.CDS.492, Micrococcus_luteus_NDB3Y10__.RAST.CDS.1930, Micrococcus_luteus_NDB3Y10__.RAST.CDS.1931, Micrococcus_luteus_NDB3Y10__.RAST.CDS.1456

Subsystem: NAD metabolism